# Timm17b
Organism: Rattus norvegicus (translated from human by orthology)
Evidence: text mining, prediction, high-throughput screens or automatic expansion of pathway diagrams; not curated as such by hand
Identifier: A0A8J8XD91

Text-mined or predicted regulation:
- Transcription factors without a cited paper, each regulates transcription of Timm17b: A0A8I5ZMQ8, Ets1, Fos, Tfap2c [PAZAR, DoRothEA confidence D]; Srebf1, Zhx2 [ReMap, DoRothEA confidence D]